L-serine biosynthesis in Brevibacillus borstelensis AK1

Class: Amino-acid biosynthesis. Proteins placed by automatic annotation (unreviewed entries).

Sub-pathway: L-serine from 3-phospho-D-glycerate
Step 1 of 3: phosphoglycerate dehydrogenase (EC 1.1.1.95); 2-oxoglutarate reductase (EC 1.1.1.399). Genes: I532_06495 (M8E308)
  (2R)-3-phosphoglycerate + NAD(+) = 3-phosphooxypyruvate + NADH + H(+) [RHEA:12641]
  (R)-2-hydroxyglutarate + NAD(+) = 2-oxoglutarate + NADH + H(+) [RHEA:49612]
